# Pyruvate metabolism - Sphingomonas daechungensis
KEGG pathway sdh00620
Organism: Sphingomonas daechungensis (Prokaryotes > Bacteria > Alphaproteobacteria > Sphingomonas)
Projected from a reference pathway through KEGG orthologs, so not all of it need apply to this organism.
Only part of this genome's gene assignments is listed here.
Class: Metabolism > Carbohydrate metabolism

[Pyruvate oxidation, pyruvate => acetyl-CoA (module M00307, complete in this genome)]
Step 1: Pyruvate + Thiamin diphosphate => 2-(alpha-Hydroxyethyl)thiamine diphosphate. Pyruvate + Thiamin diphosphate <=> 2-(alpha-Hydroxyethyl)thiamine diphosphate + CO2 (R00014, EC 1.2.4.1). Catalysed by pyruvate dehydrogenase E1 component subunit alpha: pdhA (H9L15_10845); pyruvate dehydrogenase E1 component subunit beta: H9L15_10840.
Step 2: 2-(alpha-Hydroxyethyl)thiamine diphosphate + Enzyme N6-(lipoyl)lysine <=> [Dihydrolipoyllysine-residue acetyltransferase] S-acetyldihydrolipoyllysine + Thiamin diphosphate (R03270, EC 1.2.4.1). Catalysed by pyruvate dehydrogenase E1 component subunit alpha: pdhA; pyruvate dehydrogenase E1 component subunit beta: H9L15_10840.
Step 3: [Dihydrolipoyllysine-residue acetyltransferase] S-acetyldihydrolipoyllysine <=> Acetyl-CoA + Enzyme N6-(dihydrolipoyl)lysine. Acetyl-CoA + Enzyme N6-(dihydrolipoyl)lysine <=> CoA + [Dihydrolipoyllysine-residue acetyltransferase] S-acetyldihydrolipoyllysine (R02569, EC 2.3.1.12). Catalysed by pyruvate dehydrogenase E2 component (dihydrolipoyllysine-residue acetyltransferase): H9L15_02615.
Alternative to steps 1-3: Pyruvate => Acetyl-CoA. Pyruvate + CoA + NAD+ <=> Acetyl-CoA + CO2 + NADH + H+ (R00209, EC 1.2.1.104). Catalysed by pyruvate dehydrogenase E1 component subunit alpha: pdhA; pyruvate dehydrogenase E1 component subunit beta: H9L15_10840; dihydrolipoyl dehydrogenase: lpdA (H9L15_02600); pyruvate dehydrogenase E2 component (dihydrolipoyllysine-residue acetyltransferase): H9L15_02615. Alternatively: 2 Reduced ferredoxin + Acetyl-CoA + CO2 + 2 H+ <=> 2 Oxidized ferredoxin + Pyruvate + CoA (R01196, EC 1.2.7.11). Catalysed by 2-oxoglutarate/2-oxoacid ferredoxin oxidoreductase subunit alpha: H9L15_01955; 2-oxoglutarate/2-oxoacid ferredoxin oxidoreductase subunit beta: H9L15_01950.
Step 4: Enzyme N6-(dihydrolipoyl)lysine <=> Enzyme N6-(lipoyl)lysine. Enzyme N6-(dihydrolipoyl)lysine + NAD+ <=> Enzyme N6-(lipoyl)lysine + NADH + H+ (R07618, EC 1.8.1.4). Catalysed by dihydrolipoyl dehydrogenase: lpdA.

[Further reactions]
Oxaloacetate <=> (S)-Malate. (S)-Malate + NAD+ <=> Oxaloacetate + NADH + H+ (R00342, EC 1.1.1.37). Catalysed by malate dehydrogenase: mdh (H9L15_02720).
Acetyl-CoA => Acetoacetyl-CoA. 2 Acetyl-CoA <=> CoA + Acetoacetyl-CoA (R00238, EC 2.3.1.9). Catalysed by acetyl-CoA C-acetyltransferase: H9L15_12515, H9L15_13140.
Acetyl-CoA => (S)-Malate. (S)-Malate + CoA <=> Acetyl-CoA + H2O + Glyoxylate (R00472, EC 2.3.3.9). Catalysed by malate synthase: aceB (H9L15_06095).
Acetyl-CoA => Malonyl-CoA. ATP + Acetyl-CoA + HCO3- <=> ADP + Orthophosphate + Malonyl-CoA (R00742, EC 6.4.1.2). Catalysed by acetyl-CoA carboxylase carboxyl transferase subunit alpha: H9L15_01805; acetyl-CoA carboxylase carboxyl transferase subunit beta: H9L15_13545; acetyl-CoA carboxylase biotin carboxyl carrier protein: accB (H9L15_13910).
Acetyl-CoA => alpha-Isopropylmalate. alpha-Isopropylmalate + CoA <=> Acetyl-CoA + 3-Methyl-2-oxobutanoic acid + H2O (R01213, EC 2.3.3.13). Catalysed by 2-isopropylmalate synthase: H9L15_01035.
Ethanol <=> Acetaldehyde. Ethanol + NAD+ <=> Acetaldehyde + NADH + H+ (R00754, EC 1.1.1.1). Catalysed by S-(hydroxymethyl)glutathione dehydrogenase / alcohol dehydrogenase: H9L15_16215.
(R)-S-Lactoylglutathione => (R)-Lactate. (R)-S-Lactoylglutathione + H2O <=> Glutathione + (R)-Lactate (R01736, EC 3.1.2.6). Catalysed by hydroxyacylglutathione hydrolase: H9L15_04380, gloB (H9L15_06965).
(R)-S-Lactoylglutathione <=> Methylglyoxal. (R)-S-Lactoylglutathione <=> Glutathione + Methylglyoxal (R02530, EC 4.4.1.5). Catalysed by lactoylglutathione lyase: H9L15_06970.

[Modules complete in this genome]
Pyruvate oxidation, pyruvate => acetyl-CoA (M00307)
